Organism: Brassica napus
Source: MapMan bin assignment (PLAZA 5.0)

Genes assigned to this bin (4):
A07p16570, A07p16580, A09p09440, C09p11120

MapMan bin: Chromatin organisation > post-translational histone modification > histone deacetylation > HD1 histone deacetylase family > class-I histone deacetylase activities > HDA9-PWR deacetylation complex > component HOS15
Identifier: 12.3.2.1.1.1.3
Parent bin: Chromatin organisation > post-translational histone modification > histone deacetylation > HD1 histone deacetylase family > class-I histone deacetylase activities > HDA9-PWR deacetylation complex
